Pathway: Peptidoglycan biosynthesis - Rhodoferax ferrireducens
KEGG pathway rfr00550
Organism: Rhodoferax ferrireducens (Prokaryotes > Bacteria > Betaproteobacteria > Rhodoferax)
Projected from a reference pathway through KEGG orthologs, so not all of it need apply to this organism.
Class: Metabolism > Glycan biosynthesis and metabolism

Peptidoglycan is a macromolecule made of long aminosugar strands cross-linked by short peptides. It forms the cell wall in bacteria surrounding the cytoplasmic membrane. The glycan strands are typically comprised of repeating N-acetylglucosamine (GlcNAc) and N-acetylmuramic acid (MurNAc) disaccharides. Each MurNAc is linked to a peptide of three to five amino acid residues. Disaccharide subunits are first assembled on the cytoplasmic side of the bacterial membrane on a polyisoprenoid anchor (lipid I and II). Polymerization of disaccharide subunits by transglycosylases and cross-linking of glycan strands by transpeptidases occur on the other side of the membrane. Bacterial cell wall biosynthesis inhibitors form a major class of antibiotics.

## Reactions
- UDP-N-acetyl-alpha-D-glucosamine => UDP-N-acetyl-3-(1-carboxyvinyl)-D-glucosamine. Phosphoenolpyruvate + UDP-N-acetyl-alpha-D-glucosamine <=> UDP-N-acetyl-3-(1-carboxyvinyl)-D-glucosamine + Orthophosphate (R00660, EC 2.5.1.7). Catalysed by UDP-N-acetylglucosamine 1-carboxyvinyltransferase: Rfer_2944.
- UDP-N-acetyl-3-(1-carboxyvinyl)-D-glucosamine => UDP-N-acetylmuramate. UDP-N-acetylmuramate + NAD+ <=> UDP-N-acetyl-3-(1-carboxyvinyl)-D-glucosamine + NADH + H+ (R03191, EC 1.3.1.98). Catalysed by UDP-N-acetylmuramate dehydrogenase: Rfer_2691.
- UDP-N-acetylmuramate => UDP-N-acetylmuramoyl-L-alanine. ATP + UDP-N-acetylmuramate + L-Alanine <=> ADP + Orthophosphate + UDP-N-acetylmuramoyl-L-alanine (R03193, EC 6.3.2.8). Catalysed by UDP-N-acetylmuramate--alanine ligase: Rfer_3424.
- UDP-N-acetylmuramoyl-L-alanine => UDP-N-acetylmuramoyl-L-alanyl-D-glutamate. ATP + UDP-N-acetylmuramoyl-L-alanine + D-Glutamate <=> ADP + Orthophosphate + UDP-N-acetylmuramoyl-L-alanyl-D-glutamate (R02783, EC 6.3.2.9). Catalysed by UDP-N-acetylmuramoylalanine--D-glutamate ligase: Rfer_3427.
- UDP-N-acetylmuramoyl-L-alanyl-gamma-D-glutamyl-L-lysine + D-Alanyl-D-alanine => UDPMurNAc(oyl-L-Ala-D-gamma-Glu-L-Lys-D-Ala-D-Ala). ATP + UDP-N-acetylmuramoyl-L-alanyl-gamma-D-glutamyl-L-lysine + D-Alanyl-D-alanine <=> ADP + Orthophosphate + UDPMurNAc(oyl-L-Ala-D-gamma-Glu-L-Lys-D-Ala-D-Ala) (R04573, EC 6.3.2.10). Catalysed by UDP-N-acetylmuramoyl-tripeptide--D-alanyl-D-alanine ligase: Rfer_3429.
- UDPMurNAc(oyl-L-Ala-D-gamma-Glu-L-Lys-D-Ala-D-Ala) + di-trans,poly-cis-Undecaprenyl phosphate => MurAc(oyl-L-Ala-D-gamma-Glu-L-Lys-D-Ala-D-Ala)-diphospho-undecaprenol. UDPMurNAc(oyl-L-Ala-D-gamma-Glu-L-Lys-D-Ala-D-Ala) + di-trans,poly-cis-Undecaprenyl phosphate <=> UMP + MurAc(oyl-L-Ala-D-gamma-Glu-L-Lys-D-Ala-D-Ala)-diphospho-undecaprenol (R05629, EC 2.7.8.13). Catalysed by phospho-N-acetylmuramoyl-pentapeptide-transferase: Rfer_3428.
- MurAc(oyl-L-Ala-D-gamma-Glu-L-Lys-D-Ala-D-Ala)-diphospho-undecaprenol => Undecaprenyl-diphospho-N-acetylmuramoyl-(N-acetylglucosamine)-L-alanyl-gamma-D-glutamyl-L-lysyl-D-alanyl-D-alanine. MurAc(oyl-L-Ala-D-gamma-Glu-L-Lys-D-Ala-D-Ala)-diphospho-undecaprenol + UDP-N-acetyl-alpha-D-glucosamine <=> Undecaprenyl-diphospho-N-acetylmuramoyl-(N-acetylglucosamine)-L-alanyl-gamma-D-glutamyl-L-lysyl-D-alanyl-D-alanine + UDP (R05662, EC 2.4.1.227). Catalysed by UDP-N-acetylglucosamine--N-acetylmuramyl-(pentapeptide) pyrophosphoryl-undecaprenol N-acetylglucosamine transferase: Rfer_3425.
- UDP-N-acetylmuramoyl-L-alanyl-D-glutamate => UDP-N-acetylmuramoyl-L-alanyl-gamma-D-glutamyl-meso-2,6-diaminopimelate. ATP + UDP-N-acetylmuramoyl-L-alanyl-D-glutamate + meso-2,6-Diaminoheptanedioate <=> ADP + Orthophosphate + UDP-N-acetylmuramoyl-L-alanyl-gamma-D-glutamyl-meso-2,6-diaminopimelate (R02788, EC 6.3.2.13). Catalysed by UDP-N-acetylmuramoyl-L-alanyl-D-glutamate--2,6-diaminopimelate ligase: Rfer_3430.
- UDP-N-acetylmuramoyl-L-alanyl-gamma-D-glutamyl-meso-2,6-diaminopimelate + D-Alanyl-D-alanine => UDP-N-acetylmuramoyl-L-alanyl-D-glutamyl-6-carboxy-L-lysyl-D-alanyl-D-alanine. ATP + UDP-N-acetylmuramoyl-L-alanyl-gamma-D-glutamyl-meso-2,6-diaminopimelate + D-Alanyl-D-alanine <=> ADP + Orthophosphate + UDP-N-acetylmuramoyl-L-alanyl-D-glutamyl-6-carboxy-L-lysyl-D-alanyl-D-alanine (R04617, EC 6.3.2.10). Catalysed by UDP-N-acetylmuramoyl-tripeptide--D-alanyl-D-alanine ligase: Rfer_3429.
- UDP-N-acetylmuramoyl-L-alanyl-D-glutamyl-6-carboxy-L-lysyl-D-alanyl-D-alanine + di-trans,poly-cis-Undecaprenyl phosphate => Undecaprenyl-diphospho-N-acetylmuramoyl-L-alanyl-D-glutamyl-meso-2,6-diaminopimeloyl-D-alanyl-D-alanine. UDP-N-acetylmuramoyl-L-alanyl-D-glutamyl-6-carboxy-L-lysyl-D-alanyl-D-alanine + di-trans,poly-cis-Undecaprenyl phosphate <=> UMP + Undecaprenyl-diphospho-N-acetylmuramoyl-L-alanyl-D-glutamyl-meso-2,6-diaminopimeloyl-D-alanyl-D-alanine (R05630, EC 2.7.8.13). Catalysed by phospho-N-acetylmuramoyl-pentapeptide-transferase: Rfer_3428.
- Undecaprenyl-diphospho-N-acetylmuramoyl-L-alanyl-D-glutamyl-meso-2,6-diaminopimeloyl-D-alanyl-D-alanine => Undecaprenyl-diphospho-N-acetylmuramoyl-(N-acetylglucosamine)-L-alanyl-D-glutamyl-meso-2,6-diaminopimeloyl-D-alanyl-D-alanine. Undecaprenyl-diphospho-N-acetylmuramoyl-L-alanyl-D-glutamyl-meso-2,6-diaminopimeloyl-D-alanyl-D-alanine + UDP-N-acetyl-alpha-D-glucosamine <=> Undecaprenyl-diphospho-N-acetylmuramoyl-(N-acetylglucosamine)-L-alanyl-D-glutamyl-meso-2,6-diaminopimeloyl-D-alanyl-D-alanine + UDP (R05032, EC 2.4.1.227). Catalysed by UDP-N-acetylglucosamine--N-acetylmuramyl-(pentapeptide) pyrophosphoryl-undecaprenol N-acetylglucosamine transferase: Rfer_3425.
- UDP-N-acetyl-3-(1-carboxyvinyl)-D-glucosamine => UDP-N-acetylmuramate. UDP-N-acetylmuramate + NADP+ <=> UDP-N-acetyl-3-(1-carboxyvinyl)-D-glucosamine + NADPH + H+ (R03192, EC 1.3.1.98). Catalysed by UDP-N-acetylmuramate dehydrogenase: Rfer_2691.
- D-Alanine <=> D-Alanyl-D-alanine. ATP + 2 D-Alanine <=> ADP + Orthophosphate + D-Alanyl-D-alanine (R01150, EC 6.3.2.4). Catalysed by D-alanine-D-alanine ligase: Rfer_3423.
- trans,trans-Farnesyl diphosphate => di-trans,poly-cis-Undecaprenyl diphosphate. trans,trans-Farnesyl diphosphate + 8 Isopentenyl diphosphate <=> di-trans,poly-cis-Undecaprenyl diphosphate + 8 Diphosphate (R06447, EC 2.5.1.31). Catalysed by undecaprenyl diphosphate synthase: Rfer_2675.
- di-trans,poly-cis-Undecaprenyl diphosphate => di-trans,poly-cis-Undecaprenyl phosphate. di-trans,poly-cis-Undecaprenyl diphosphate + H2O <=> di-trans,poly-cis-Undecaprenyl phosphate + Orthophosphate (R05627, EC 3.6.1.27). Catalysed by undecaprenyl-diphosphatase: Rfer_1829; undecaprenyl-diphosphatase: Rfer_1745.

## Other genes on the map
- Rfer_0191: D-Ala-D-Ala carboxypeptidase PBP3. Serine peptidase. MEROPS family S13 [K07259; EC 3.4.16.4, 3.4.21.-]
- Rfer_0917: Penicillin-binding protein 1A [K05366; EC 2.4.99.28, 3.4.16.4]
- Rfer_0920: penicillin-binding protein 6. Serine peptidase. MEROPS family S11 [K07258; EC 3.4.16.4]
- Rfer_2918: Penicillin-binding protein 1A [K05366; EC 2.4.99.28, 3.4.16.4]
- Rfer_3371: Rod shape-determining protein RodA [K05837; EC 2.4.99.28]
- Rfer_3419: Monofunctional biosynthetic peptidoglycan transglycosylase [K03814; EC 2.4.99.28]
- Rfer_3426: cell cycle protein [K03588; EC 2.4.99.28]
- Rfer_3431: peptidoglycan synthetase FtsI [K03587; EC 3.4.16.4]
- Rfer_3801: penicillin-binding protein 6. Serine peptidase. MEROPS family S11 [K07258; EC 3.4.16.4]
- Rfer_3920: peptidoglycan glycosyltransferase [K05515; EC 3.4.16.4]
- Rfer_4058: glycosyl transferase, family 51 [K05366; EC 2.4.99.28, 3.4.16.4]

## Compounds on the reference map, across all species
UDP-N-acetyl-alpha-D-glucosamine; D-Alanine; trans,trans-Farnesyl diphosphate; UDP-N-acetylmuramoyl-L-alanyl-D-glutamate; D-Alanyl-D-alanine; UDP-N-acetylmuramate; UDP-N-acetylmuramoyl-L-alanine; di-trans,poly-cis-Undecaprenyl diphosphate; UDP-N-acetyl-3-(1-carboxyvinyl)-D-glucosamine; UDPMurNAc(oyl-L-Ala-D-gamma-Glu-L-Lys-D-Ala-D-Ala); MurAc(oyl-L-Ala-D-gamma-Glu-L-Lys-D-Ala-D-Ala)-diphospho-undecaprenol; UDP-N-acetylmuramoyl-L-alanyl-gamma-D-glutamyl-meso-2,6-diaminopimelate; UDP-N-acetylmuramoyl-L-alanyl-D-glutamyl-6-carboxy-L-lysyl-D-alanyl-D-alanine; UDP-N-acetylmuramoyl-L-alanyl-gamma-D-glutamyl-L-lysine; Undecaprenyl-diphospho-N-acetylmuramoyl-(N-acetylglucosamine)-L-alanyl-gamma-D-glutamyl-L-lysyl-D-alanyl-D-alanine; Undecaprenyl-diphospho-N-acetylmuramoyl-(N-acetylglucosamine)-L-alanyl-D-isoglutaminyl-L-lysyl-D-alanyl-D-alanine; Undecaprenyl-diphospho-N-acetylmuramoyl-(N-acetylglucosamine)-L-alanyl-D-isoglutaminyl-L-lysyl-(glycyl)5-D-alanyl-D-alanine; Crosslinked peptidoglycan; Undecaprenyl-diphospho-N-acetylmuramoyl-L-alanyl-D-glutamyl-meso-2,6-diaminopimeloyl-D-alanyl-D-alanine; Undecaprenyl-diphospho-N-acetylmuramoyl-(N-acetylglucosamine)-L-alanyl-D-glutamyl-meso-2,6-diaminopimeloyl-D-alanyl-D-alanine; Undecaprenyl-diphospho-N-acetylmuramoyl-(N-acetylglucosamine)-L-alanyl-D-isoglutaminyl-L-lysyl-(glycyl)-D-alanyl-D-alanine; Undecaprenyl-diphospho-N-acetylmuramoyl-(N-acetylglucosamine)-L-alanyl-D-isoglutaminyl-L-lysyl-(glycyl)3-D-alanyl-D-alanine; Undecaprenyl-diphospho-N-acetylmuramoyl-(N-acetylglucosamine)-L-alanyl-gamma-D-glutamyl-L-lysyl-(L-alanyl-L-alanyl)-D-alanyl-D-alanine; Undecaprenyl-diphospho-N-acetylmuramoyl-(N-acetylglucosamine)-L-alanyl-gamma-D-glutamyl-L-lysyl-(L-alanyl)-D-alanyl-D-alanine; di-trans,poly-cis-Undecaprenyl phosphate; di-trans,poly-cis-Undecaprenol; UDP-N-acetyl-alpha-D-muramoyl-L-alanyl-L-glutamate

## Related pathways
- D-Amino acid metabolism; Amino sugar and nucleotide sugar metabolism; Terpenoid backbone biosynthesis
